EMBL GEMs Bacillus subterraneus MITOT1: Fatty acid activation
Organism: Bacillus subterraneus MITOT1
3 reactions and 5 genes.
The model file names no subsystems; reactions are grouped by the subsystem or pathway that their identifiers have in BiGG, VMH, KEGG or MetaCyc, so a group may be only a fragment of its pathway.

1. Fatty acid  CoA ligase  hexadecanoate (FACOAL160), EC 6.2.1.3
   ATP + Coenzyme A + Hexadecanoate (n-C16:0) => AMP + Palmitoyl-CoA (n-C16:0CoA) + Diphosphate  (cytosol)
   Genes: WP_044390956.1 or WP_044393176.1 or WP_044393471.1 or WP_044395094.1 or WP_084221874.1

2. Fatty acid  CoA ligase  hexadecenoate (FACOAL161)
   ATP + Coenzyme A + Hexadecenoate (n-C16:1) => AMP + Hexadecenoyl-CoA (n-C16:1CoA) + Diphosphate  (cytosol)
   Genes: WP_044390956.1 or WP_044393176.1 or WP_044393471.1 or WP_084221874.1

3. Fatty acid  CoA ligase  octadecenoate (FACOAL181)
   ATP + Coenzyme A + Octadecenoate (n-C18:1) => AMP + Octadecenoyl-CoA (n-C18:1CoA) + Diphosphate  (cytosol)
   Genes: WP_044390956.1 or WP_044393176.1 or WP_044393471.1 or WP_084221874.1

Genes: WP_044390956.1, WP_044393176.1, WP_044393471.1, WP_044395094.1, WP_084221874.1